O-Antigen nucleotide sugar biosynthesis - Thermoanaerobacter brockii
KEGG pathway tbo00541
Organism: Thermoanaerobacter brockii (Prokaryotes > Bacteria > Clostridia > Thermoanaerobacter)
Derived from the reference map by orthology, which does not show that the pathway is active here.
Class: Metabolism > Glycan biosynthesis and metabolism

## dTDP-L-Rha biosynthesis, Glc-1P => dTDP-L-Rha (module M00793, complete in this genome)
Step 1: D-Glucose 1-phosphate => dTDP-glucose. dTTP + D-Glucose 1-phosphate <=> Diphosphate + dTDP-glucose (R02328, EC 2.7.7.24). Catalysed by glucose-1-phosphate thymidylyltransferase: Thebr_1669.
Step 2: dTDP-glucose => dTDP-4-oxo-6-deoxy-D-glucose. dTDP-glucose <=> dTDP-4-oxo-6-deoxy-D-glucose + H2O (R06513, EC 4.2.1.46). Catalysed by dTDP-glucose 4,6-dehydratase: Thebr_1670.
Step 3: dTDP-4-oxo-6-deoxy-D-glucose <=> dTDP-4-dehydro-beta-L-rhamnose (R06514, EC 5.1.3.13). Catalysed by dTDP-4-dehydrorhamnose 3,5-epimerase: Thebr_1667.
Step 4: dTDP-4-dehydro-beta-L-rhamnose => dTDP-L-rhamnose. dTDP-L-rhamnose + NADP+ <=> dTDP-4-dehydro-beta-L-rhamnose + NADPH + H+ (R02777, EC 1.1.1.133). Catalysed by dTDP-4-dehydrorhamnose reductase: Thebr_1668.

## Further reactions
D-Mannose 1-phosphate <=> GDP-mannose. GTP + D-Mannose 1-phosphate <=> Diphosphate + GDP-mannose (R00885, EC 2.7.7.13). Catalysed by mannose-1-phosphate guanylyltransferase: Thebr_2225; mannose-1-phosphate guanylyltransferase: Thebr_1665; mannose-1-phosphate guanylyltransferase / phosphomannomutase: Thebr_0544.
D-Glucose 1-phosphate <=> UDP-glucose. UTP + D-Glucose 1-phosphate <=> Diphosphate + UDP-glucose (R00289, EC 2.7.7.9). Catalysed by UTP--glucose-1-phosphate uridylyltransferase: Thebr_1592.
N-Acetyl-alpha-D-glucosamine 1-phosphate => UDP-N-acetyl-alpha-D-glucosamine. UTP + N-Acetyl-alpha-D-glucosamine 1-phosphate <=> Diphosphate + UDP-N-acetyl-alpha-D-glucosamine (R00416, EC 2.7.7.23). Catalysed by bifunctional UDP-N-acetylglucosamine pyrophosphorylase / glucosamine-1-phosphate N-acetyltransferase: Thebr_0167.

## Modules complete in this genome
dTDP-L-Rha biosynthesis, Glc-1P => dTDP-L-Rha (M00793)
